Organism: Aquilegia oxysepala
Source: MapMan bin assignment (PLAZA 5.0)

Genes assigned to this bin (5):
Aqoxy2G02302 Aqoxy6G01920 Aqoxy2G02303 Aqoxy5G01089 Aqoxy5G01091

MapMan bin: Polyamine metabolism > putrescine biosynthesis > cytosolic pathway > ornithine decarboxylase
Identifier: 8.1.2.1
Parent bin: Polyamine metabolism > putrescine biosynthesis > cytosolic pathway
